Siroheme biosynthesis in Verruconis gallopava

Class: Porphyrin-containing compound metabolism. Proteins placed by automatic annotation (unreviewed entries).

Sub-pathway: sirohydrochlorin from precorrin-2
Step 1 of 1: precorrin-2 dehydrogenase (EC 1.3.1.76). Genes: PV09_06124 (A0A0D1YPZ1)
  precorrin-2 + NAD(+) = sirohydrochlorin + NADH + 2 H(+) [RHEA:15613]
